Coenzyme A biosynthesis in Vigna unguiculata

Class: Cofactor biosynthesis. Proteins placed by automatic annotation (unreviewed entries).

Sub-pathway: CoA from (R)-pantothenate
Step 1 of 5: pantothenate kinase (EC 2.7.1.33). Genes: DEO72_LG11g1481 (A0A4D6NL21)
  (R)-pantothenate + ATP = (R)-4'-phosphopantothenate + ADP + H(+) [RHEA:16373]
  (R)-4'-phosphopantetheine + H2O = (R)-pantetheine + phosphate [RHEA:68328]
  (R)-4'-phosphopantetheine sulfonate + H2O = (R)-pantetheine sulfonate + phosphate [RHEA:68336]
  (R)-4'-phosphopantothenate + H2O = (R)-pantothenate + phosphate [RHEA:68332]
Step 1 of 5: pantothenate kinase (EC 2.7.1.33). Genes: DEO72_LG2g1393 (A0A4D6KZ24)
  (R)-pantothenate + ATP = (R)-4'-phosphopantothenate + ADP + H(+) [RHEA:16373]
  (R)-4'-phosphopantetheine sulfonate + H2O = (R)-pantetheine sulfonate + phosphate [RHEA:68336]
  (R)-4'-phosphopantetheine + H2O = (R)-pantetheine + phosphate [RHEA:68328]
